Cell wall organisation > lignin > monolignol biosynthesis
Chenopodium quinoa, MapMan bin assignment (MapMan store resource 546)

Identifier: 21.6.1
Parent bin: Cell wall organisation > lignin
Child terms with annotated genes: Cell wall organisation > lignin > monolignol biosynthesis > Cyt-P450 hydroxylase electron supply (5); Cell wall organisation > lignin > monolignol biosynthesis > p-coumaroyl shikimate/quinate 3'-hydroxylase (C3'H) (7); Cell wall organisation > lignin > monolignol biosynthesis > caffeoyl-CoA 3-O-methyltransferase (CCoA-OMT) (15); Cell wall organisation > lignin > monolignol biosynthesis > cinnamoyl-CoA reductase (CCR) (2); Cell wall organisation > lignin > monolignol biosynthesis > ferulate 5-hydroxylase (F5H) (3); Cell wall organisation > lignin > monolignol biosynthesis > caffeic acid O-methyltransferase (COMT) (2); Cell wall organisation > lignin > monolignol biosynthesis > cinnamyl-alcohol dehydrogenase (2); Cell wall organisation > lignin > monolignol biosynthesis > Cyt-P450 hydroxylase scaffold protein (MSBP) (8)

Cell wall organisation > lignin > monolignol biosynthesis > Cyt-P450 hydroxylase electron supply (5):
aur62021298-ra aur62019093-ra aur62043530-ra aur62014350-ra aur62033215-ra

Cell wall organisation > lignin > monolignol biosynthesis > p-coumaroyl shikimate/quinate 3'-hydroxylase (C3'H) (7):
- aur62002150-ra
- aur62005441-ra
- aur62018397-ra
- aur62021047-ra
- aur62024300-ra
- aur62031689-ra
- aur62032570-ra

Cell wall organisation > lignin > monolignol biosynthesis > caffeoyl-CoA 3-O-methyltransferase (CCoA-OMT) (15):
aur62001911-ra, aur62003897-ra, aur62005608-ra, aur62005609-ra, aur62005610-ra, aur62010245-ra, aur62013225-ra, aur62024119-ra, aur62024120-ra, aur62027465-ra, aur62027468-ra, aur62027469-ra, aur62031233-ra, aur62031238-ra, aur62034785-ra

Cell wall organisation > lignin > monolignol biosynthesis > cinnamoyl-CoA reductase (CCR) (2):
- aur62030833-ra
- aur62026993-ra

Cell wall organisation > lignin > monolignol biosynthesis > ferulate 5-hydroxylase (F5H) (3):
aur62023691-ra, aur62007646-ra, aur62002494-ra

Cell wall organisation > lignin > monolignol biosynthesis > caffeic acid O-methyltransferase (COMT) (2):
- aur62005984-ra
- aur62028086-ra

Cell wall organisation > lignin > monolignol biosynthesis > cinnamyl-alcohol dehydrogenase (2):
aur62039075-ra, aur62010312-ra

Cell wall organisation > lignin > monolignol biosynthesis > Cyt-P450 hydroxylase scaffold protein (MSBP) (8):
- aur62009371-ra
- aur62015180-ra
- aur62015998-ra
- aur62017635-ra
- aur62021205-ra
- aur62023052-ra
- aur62024789-ra
- aur62032432-ra
